PHF5A: predicted functional interactions
Reactome functional interaction network. Organism: Homo sapiens.

PHF5A has a predicted functional interaction (classifier score) with HDAC4 (0.89), HSF1 (0.89), SCNM1 (0.89), SRPK2 (0.89), YAF2 (0.91).